Organism: Lactuca sativa
Source: MapMan bin assignment (PLAZA 5.0)

Genes assigned to this bin (3):
- Lsat_1_v5_gn_3_140860
- Lsat_1_v5_gn_3_103521
- Lsat_1_v5_gn_2_59481

MapMan bin: Nucleotide metabolism > pyrimidines > de novo biosynthesis > CTP synthetase
Identifier: 6.2.1.6
Parent bin: Nucleotide metabolism > pyrimidines > de novo biosynthesis
